# Phenylalanine metabolism - Squalius cephalus (European chub)
KEGG pathway scep00360
Organism: Squalius cephalus (European chub)
Derived from the reference map by orthology, which does not show that the pathway is active here.
Only part of this genome's gene assignments is listed here.
Class: Metabolism > Amino acid metabolism

[Reactions]
  Phenylpyruvate <=> L-Phenylalanine. L-Phenylalanine + 2-Oxoglutarate <=> Phenylpyruvate + L-Glutamate (R00694, EC 2.6.1.1, 2.6.1.5). Catalysed by tyrosine aminotransferase: tat (307159975); aspartate aminotransferase, mitochondrial: got2b (307155028), got2a (307159927).
  Phenylpyruvate <=> 2-Hydroxy-3-phenylpropenoate (R01378, EC 5.3.2.1). Catalysed by phenylpyruvate tautomerase: mif (307171553).
  Phenethylamine <=> Phenylacetaldehyde. Phenethylamine + Oxygen + H2O <=> Phenylacetaldehyde + Ammonia + Hydrogen peroxide (R02613, EC 1.4.3.21). Catalysed by primary-amine oxidase: aoc2 (307160984).
